# Thyroid hormone signaling pathway - Capra hircus (goat)
KEGG pathway chx04919
Organism: Capra hircus (goat) (Eukaryotes > Animals > Mammals > Artiodactyla)
Genes are placed on KEGG's reference pathway by orthology. The organism may not use every step.
Class: Organismal Systems > Endocrine system

The thyroid hormones (THs) are important regulators of growth, development and metabolism. The action of TH is mainly mediated by T3 (3,5,3'-triiodo-L-thyronine). Thyroid hormones, L-thyroxine (T4) and T3 enter the cell through transporter proteins. Although the major form of TH in the blood is T4, it is converted to the more active hormone T3 within cells. T3 binds to nuclear thyroid hormone receptors (TRs), which functions as a ligand-dependent transcription factor and controls the expression of target genes (genomic action). Nongenomic mechanisms of action is initiated at the integrin receptor. The plasma membrane alpha(v)beta(3)-integrin has distinct binding sites for T3 and T4. One binding site binds only T3 and activates the phosphatidylinositol 3-kinase (PI3K) pathway. The other binding site binds both T3 and T4 and activates the ERK1/2 MAP kinase pathway.

Interactions and regulation (reference wiring, genes placed by orthology)
Triiodothyronine activates the complex of ITGB3 + ITGAV.
The complex of ITGB3 + ITGAV indirectly activates PLCB2 group (PLCB2, PLCB4, PLCB1, PLCB3, PLCD4, PLCD1, PLCD3, PLCE1, PLCG1, PLCG2, PLCZ1) and HRAS/KRAS/NRAS.
HRAS/KRAS/NRAS activates RAF1.
RAF1 activates MAP2K1/MAP2K2 by phosphorylation.
MAP2K1/MAP2K2 activates MAPK1/MAPK3 by phosphorylation.
MAPK1/MAPK3 activates STAT1, TP53, ESR1 and THRB by phosphorylation.
MAPK1/MAPK3 activates ATP1A3 group (ATP1A3, ATP1A1, ATP1B1, ATP1B4, ATP1B3, ATP1B2, FXYD2, 102186069 [ATP1A], 102186539 [ATP1A], 108633809 [ATP1B]).
PLCB2 group activates D-myo-Inositol 1,4,5-trisphosphate and Diacylglycerol.
Diacylglycerol activates PRKCA/PRKCB/PRKCG.
PRKCA/PRKCB/PRKCG indirectly activates MAPK1/MAPK3.
PRKCA/PRKCB/PRKCG activates SLC9A1 by phosphorylation.
3',5'-Cyclic AMP activates PRKACB/PRKACA.
PRKACB/PRKACA activates MAP2K1/MAP2K2.
The complex of NCOR1 + SIN3A + HDAC2/HDAC1/HDAC3 binds the complex of THRA/THRB + RXRB/RXRG/108634606 [RXRA].
Triiodothyronine binds THRA/THRB.
Thyroxine activates the complex of ITGB3 + ITGAV.
Calcium cation activates PRKCA/PRKCB/PRKCG.
The complex of KAT2B/KAT2A + NCOA1/NCOA2/NCOA3 + EP300/CREBBP binds the complex of THRA/THRB + RXRB/RXRG/108634606 [RXRA].
The complex of MED4 group (MED4, MED12L, MED12, MED13L, MED13, MED14, MED16, MED17, MED24, MED27, MED30, 108633207 [MED12]) + MED1 + MED4 group binds the complex of THRA/THRB + RXRB/RXRG/108634606 [RXRA].
Triiodothyronine activates the complex of ITGB3 + ITGAV.
The complex of ITGB3 + ITGAV activates SRC.
SRC activates PIK3CA group (PIK3CA, PIK3CD, PIK3CB, PIK3R2, PIK3R3, PIK3R1) by phosphorylation.
PIK3CA group indirectly activates ATP1A3 group.
PIK3CA group activates Phosphatidylinositol-3,4,5-trisphosphate.
PIK3CA group activates THRA.
PIK3CA group indirectly induces expression of RCAN2 and HIF1A.
Phosphatidylinositol-3,4,5-trisphosphate activates AKT1/AKT3/AKT2.
AKT1/AKT3/AKT2 activates MDM2, TBC1D4 and PFKFB2 by phosphorylation.
AKT1/AKT3/AKT2 inhibits GSK3B, TSC2, BAD, FOXO1 and CASP9 by phosphorylation.
TSC2 inhibits RHEB.
RHEB activates MTOR.
GSK3B inhibits CTNNB1 by phosphorylation.
MDM2 inhibits TP53.
HIF1A induces expression of SLC2A1 and PFKM/PFKP/102187810 [pfkA].
THRB induces expression of CCND1, GATA4, RCAN1, HIF1A, MYC, 102181869 [MYH6_7]/106502520 [MYH6_7], ATP2A2/ATP2A3/ATP2A1, PLN, WNT4 and CTNNB1.
Triiodothyronine binds THRB and THRA.
THRB activates PIK3CA group.
PDPK1 activates AKT1/AKT3/AKT2.
THRA induces expression of 102181869 [MYH6_7]/106502520 [MYH6_7], ATP2A2/ATP2A3/ATP2A1, PLN, WNT4, CTNNB1, NOTCH1 group (NOTCH1, NOTCH2, NOTCH3, NOTCH4) and BMP4.
Thyroxine binds THRA.
THRA activates ACTG1/ACTB.

Genes
WNT4 (102187819): protein Wnt-4 isoform X1 [K00408]
PFKM (102186091): ATP-dependent 6-phosphofructokinase, muscle type [K00850; EC 2.7.1.11]
102187810: ATP-dependent 6-phosphofructokinase, liver type [K00850; EC 2.7.1.11]
PFKP (102190144): ATP-dependent 6-phosphofructokinase, platelet type [K00850; EC 2.7.1.11]
PIK3CA (102168391): phosphatidylinositol 4,5-bisphosphate 3-kinase catalytic subunit alpha isoform [K00922; EC 2.7.1.153]
PIK3CD (102177551): phosphatidylinositol 4,5-bisphosphate 3-kinase catalytic subunit delta isoform isoform X1 [K00922; EC 2.7.1.153]
PIK3CB (102185042): phosphatidylinositol 4,5-bisphosphate 3-kinase catalytic subunit beta isoform [K00922; EC 2.7.1.153]
PLCG1 (102181878): 1-phosphatidylinositol 4,5-bisphosphate phosphodiesterase gamma-1 isoform X1 [K01116; EC 3.1.4.11]
FXYD2 (102187334): sodium/potassium-transporting ATPase subunit gamma isoform X1 [K01538]
ATP1A3 (102179588): sodium/potassium-transporting ATPase subunit alpha-3 isoform X1 [K01539; EC 7.2.2.13]
ATP1A1 (102183561): sodium/potassium-transporting ATPase subunit alpha-1 [K01539; EC 7.2.2.13]
102186069: sodium/potassium-transporting ATPase subunit alpha-4 isoform X1 [K01539; EC 7.2.2.13]
102186539: sodium/potassium-transporting ATPase subunit alpha-2 [K01539; EC 7.2.2.13]
ATP1B1 (102168373): sodium/potassium-transporting ATPase subunit beta-1 [K01540]
ATP1B4 (102183405): protein ATP1B4 isoform X1 [K01540]
ATP1B3 (102188357): sodium/potassium-transporting ATPase subunit beta-3 [K01540]
ATP1B2 (102191649): sodium/potassium-transporting ATPase subunit beta-2 [K01540]
108633809: sodium/potassium-transporting ATPase subunit beta-3 [K01540]
DIO1 (102178591): type I iodothyronine deiodinase [K01562; EC 1.21.99.4]
CTNNB1 (102191742): catenin beta-1 [K02105]
BAD (102189930): bcl2-associated agonist of cell death [K02158]
NOTCH1 (102172636): LOW QUALITY PROTEIN: neurogenic locus notch homolog protein 1 [K02599]
PIK3R2 (102170135): phosphatidylinositol 3-kinase regulatory subunit beta isoform X1 [K02649]
PIK3R3 (102179343): phosphatidylinositol 3-kinase regulatory subunit gamma [K02649]
PIK3R1 (102188710): phosphatidylinositol 3-kinase regulatory subunit alpha isoform X1 [K02649]
PRKCA (102180890): protein kinase C alpha type [K02677; EC 2.7.11.13]
HRAS (102186668): GTPase HRas isoform X1 [K02833]
GSK3B (102176363): glycogen synthase kinase-3 beta isoform X1 [K03083; EC 2.7.11.26]
PRKACB (102168790): cAMP-dependent protein kinase catalytic subunit beta isoform X1 [K04345; EC 2.7.11.11]
PRKACA (102173379): cAMP-dependent protein kinase catalytic subunit alpha [K04345; EC 2.7.11.11]
RAF1 (108638619): RAF proto-oncogene serine/threonine-protein kinase [K04366; EC 2.7.11.1]
MAP2K1 (102190520): dual specificity mitogen-activated protein kinase kinase 1 isoform X4 [K04368; EC 2.7.12.2]
MAP2K2 (102175285): dual specificity mitogen-activated protein kinase kinase 2 [K04369; EC 2.7.12.2]
MAPK1 (102186040): mitogen-activated protein kinase 1 [K04371; EC 2.7.11.24]
MAPK3 (102188824): mitogen-activated protein kinase 3 [K04371; EC 2.7.11.24]
MYC (102171262): myc proto-oncogene protein [K04377]
CASP9 (102174681): caspase-9 [K04399; EC 3.4.22.62]
TP53 (102169621): cellular tumor antigen p53 [K04451]
AKT1 (100860904): RAC-alpha serine/threonine-protein kinase [K04456; EC 2.7.11.1]
AKT3 (102174051): RAC-gamma serine/threonine-protein kinase isoform X1 [K04456; EC 2.7.11.1]
AKT2 (102187521): RAC-beta serine/threonine-protein kinase [K04456; EC 2.7.11.1]
EP300 (102187383): histone acetyltransferase p300 isoform X1 [K04498; EC 2.3.1.48]
CREBBP (102187824): CREB-binding protein [K04498; EC 2.3.1.48]
CCND1 (102169650): G1/S-specific cyclin-D1 [K04503]
NCOR1 (102188080): nuclear receptor corepressor 1 isoform X1 [K04650]
BMP4 (100860789): bone morphogenetic protein 4 precursor [K04662]
THRA (102186338): thyroid hormone receptor alpha [K05547]
ACTG1 (100860883): actin, cytoplasmic 2 [K05692]
ACTB (102179831): actin, cytoplasmic 1 [K05692]
SRC (102182890): proto-oncogene tyrosine-protein kinase Src isoform X1 [K05704; EC 2.7.10.2]
SLC9A1 (102179249): sodium/hydrogen exchanger 1 [K05742]
PLN (102170148): cardiac phospholamban [K05852]
ATP2A2 (102174960): sarcoplasmic/endoplasmic reticulum calcium ATPase 2 [K05853; EC 7.2.2.10]
ATP2A3 (102180626): sarcoplasmic/endoplasmic reticulum calcium ATPase 3 isoform X1 [K05853; EC 7.2.2.10]
ATP2A1 (102187450): sarcoplasmic/endoplasmic reticulum calcium ATPase 1 isoform X1 [K05853; EC 7.2.2.10]
PLCD4 (102169343): 1-phosphatidylinositol 4,5-bisphosphate phosphodiesterase delta-4 [K05857; EC 3.1.4.11]
PLCD1 (102184479): 1-phosphatidylinositol 4,5-bisphosphate phosphodiesterase delta-1 isoform X1 [K05857; EC 3.1.4.11]
PLCD3 (102190639): 1-phosphatidylinositol 4,5-bisphosphate phosphodiesterase delta-3 isoform X1 [K05857; EC 3.1.4.11]
PLCB2 (102169966): 1-phosphatidylinositol 4,5-bisphosphate phosphodiesterase beta-2 isoform X1 [K05858; EC 3.1.4.11]
PLCB4 (102180505): 1-phosphatidylinositol 4,5-bisphosphate phosphodiesterase beta-4 isoform X1 [K05858; EC 3.1.4.11]
PLCB1 (102188148): 1-phosphatidylinositol 4,5-bisphosphate phosphodiesterase beta-1 isoform X1 [K05858; EC 3.1.4.11]
PLCB3 (102189653): 1-phosphatidylinositol 4,5-bisphosphate phosphodiesterase beta-3 [K05858; EC 3.1.4.11]
PLCG2 (102180337): 1-phosphatidylinositol 4,5-bisphosphate phosphodiesterase gamma-2 [K05859; EC 3.1.4.11]
PLCE1 (102178972): 1-phosphatidylinositol 4,5-bisphosphate phosphodiesterase epsilon-1 isoform X1 [K05860; EC 3.1.4.11]
PLCZ1 (102170761): 1-phosphatidylinositol 4,5-bisphosphate phosphodiesterase zeta-1 [K05861; EC 3.1.4.11]
KAT2B (102184382): LOW QUALITY PROTEIN: histone acetyltransferase KAT2B [K06062; EC 2.3.1.48]
KAT2A (102184470): histone acetyltransferase KAT2A isoform X1 [K06062; EC 2.3.1.48]
HDAC2 (102177165): histone deacetylase 2 [K06067; EC 3.5.1.98]
HDAC1 (102187544): histone deacetylase 1 isoform X1 [K06067; EC 3.5.1.98]
PDPK1 (102184966): 3-phosphoinositide-dependent protein kinase 1 isoform X1 [K06276; EC 2.7.11.1]
ITGAV (102187813): integrin alpha-V precursor [K06487]
ITGB3 (102169417): integrin beta-3 [K06493]
MDM2 (102173163): E3 ubiquitin-protein ligase Mdm2 [K06643; EC 2.3.2.27]
FOXO1 (102184915): forkhead box protein O1 [K07201]
MTOR (100860902): serine/threonine-protein kinase mTOR [K07203; EC 2.7.11.1]
TSC2 (100860943): tuberin [K07207]
RHEB (100861308): GTP-binding protein Rheb [K07208]
SLC2A1 (102174800): solute carrier family 2, facilitated glucose transporter member 1 [K07299]
DIO3 (102180706): thyroxine 5-deiodinase [K07754; EC 1.21.99.3]
KRAS (102172519): GTPase KRas isoform X1 [K07827]
NRAS (102187180): GTPase NRas [K07828]
SLC16A10 (102181685): MFS transporter, MCT family, solute carrier family 16 (monocarboxylic acid transporters), member 10 [K08187]
SLC16A2 (102190768): MFS transporter, MCT family, solute carrier family 16 (monocarboxylic acid transporters), member 2 [K08231]
HIF1A (100861391): hypoxia-inducible factor 1-alpha [K08268]
THRB (102172237): thyroid hormone receptor beta isoform X1 [K08362]
108634606: retinoic acid receptor RXR-alpha [K08524]
RXRB (102189445): retinoic acid receptor RXR-beta isoform X1 [K08525]
RXRG (102170009): retinoic acid receptor RXR-gamma isoform X1 [K08526]
ESR1 (102189484): estrogen receptor isoform X1 [K08550]
SLCO1C1 (102168240): solute carrier organic anion transporter family, member 1C [K08747]
NCOA1 (102169302): nuclear receptor coactivator 1 isoform X1 [K09101; EC 2.3.1.48]
GATA4 (102186866): transcription factor GATA-4 isoform X1 [K09183]
STAT1 (102189170): signal transducer and activator of transcription 1-alpha/beta [K11220]
NCOA2 (102176142): nuclear receptor coactivator 2 isoform X1 [K11255]
NCOA3 (102187330): nuclear receptor coactivator 3 isoform X1 [K11256; EC 2.3.1.48]
HDAC3 (102184143): histone deacetylase 3 [K11404; EC 3.5.1.98]
SIN3A (102190077): paired amphipathic helix protein Sin3a [K11644]
MED17 (102175189): mediator of RNA polymerase II transcription subunit 17 [K15133]
MED30 (102183081): mediator of RNA polymerase II transcription subunit 30 [K15143]
MED1 (102179593): mediator of RNA polymerase II transcription subunit 1 [K15144]
MED4 (102183154): mediator of RNA polymerase II transcription subunit 4 [K15146]
MED14 (102180928): mediator of RNA polymerase II transcription subunit 14 [K15156]
MED16 (102184617): mediator of RNA polymerase II transcription subunit 16 [K15159]
MED12L (102181438): mediator of RNA polymerase II transcription subunit 12 [K15162]
MED12 (102182680): mediator of RNA polymerase II transcription subunit 12 [K15162]
108633207: mediator of RNA polymerase II transcription subunit 12 [K15162]
MED13L (102186038): mediator of RNA polymerase II transcription subunit 13 [K15164]
MED13 (102189706): mediator of RNA polymerase II transcription subunit 13 [K15164]
MED24 (102185865): mediator of RNA polymerase II transcription subunit 24 [K15167]
MED27 (102176616): mediator of RNA polymerase II transcription subunit 27 [K15170]
102181869: myosin-7 [K17751]
106502520: myosin-6 [K17751]
RCAN1 (102168299): calcipressin-1 isoform X1 [K17901]
TBC1D4 (102180863): TBC1 domain family member 4 isoform X1 [K17902]
RCAN2 (102183019): calcipressin-2 [K17903]
DIO2 (102179571): type II iodothyronine deiodinase [K17904; EC 1.21.99.4]
PFKFB2 (102178003): 6-phosphofructo-2-kinase/fructose-2, 6-bisphosphatase 2 isoform X1 [K19029; EC 2.7.1.105, 3.1.3.46]
PRKCB (102172114): protein kinase C beta type isoform X2 [K19662; EC 2.7.11.13]
PRKCG (102175984): protein kinase C gamma type [K19663; EC 2.7.11.13]
NOTCH2 (102177020): neurogenic locus notch homolog protein 2 [K20994]
NOTCH3 (102189202): neurogenic locus notch homolog protein 3 isoform X1 [K20995]
NOTCH4 (102173344): neurogenic locus notch homolog protein 4 isoform X1 [K20996]
